DUMP biosynthesis in Cyprinodon variegatus

Class: Pyrimidine metabolism. Proteins placed by automatic annotation (unreviewed entries).

Sub-pathway: dUMP from dCTP (dUTP route)
Step 2 of 2: dUTP diphosphatase (EC 3.6.1.23). Genes: ENSCVAG00000010672.1 (A0A3Q2E0R7)
  dUTP + H2O = dUMP + diphosphate + H(+) [RHEA:10248]
